One subsystem of EMBL GEMs Sulfitobacter geojensis MM 124, a genome-scale metabolic model of Sulfitobacter geojensis MM 124: 10 reactions and 10 genes.
The model file names no subsystems; reactions are grouped by the subsystem or pathway that their identifiers have in BiGG, VMH, KEGG or MetaCyc, so a group may be only a fragment of its pathway.

1. 4 hydroxybenzoate NADPHoxygen oxidoreductase  3 hydroxylating, EC 1.14.13.33
   4-Hydroxybenzoate + H+ + NADPH + O2 → H2O + NADP+ + 3,4-Dihydroxybenzoate  (cytosol)
   Genes: pobA

2. Protocatechuate 3 4 dioxygenase, EC 1.13.11.3
   O2 + 3,4-Dihydroxybenzoate → 2 H+ + Cis,cis-Butadiene-1,2,4-tricarboxylate  (cytosol)
   Genes: pcaH and pcaG

3. MUCCY kt, EC 5.5.1.2
   H+ + Cis,cis-Butadiene-1,2,4-tricarboxylate → 4-Carboxymuconolactone  (cytosol)
   Genes: Z947_RS0117910

4. 4CMLCL kt, EC 4.1.1.44
   H+ + 4-Carboxymuconolactone → CO2 + 5-Oxo-4,5-dihydrofuran-2-acetate  (cytosol)
   Genes: pcaC

5. 3-oxoadipate enol-lactone hydrolase, EC 3.1.1.24
   H2O + 5-Oxo-4,5-dihydrofuran-2-acetate → H+ + 3-Oxoadipate  (cytosol)
   Genes: Z947_RS0107545 or pcaD

6. 3-oxoadipate CoA-transferase, EC 2.8.3.6
   Succinyl-CoA + 3-Oxoadipate → 3-Oxoadipyl-CoA + Succinate  (cytosol)

7. Feruloyl coenzyme A synthetase  AMP forming, EC 6.2.1.34
   ATP + CoA + Ferulate → AMP + Diphosphate + Feruloyl-CoA  (cytosol)
   Genes: Z947_RS0101320

8. Enoyl coa hydratasealdolase, EC 4.1.2.41
   H2O + Feruloyl-CoA → Acetyl-CoA + Vanillin  (cytosol)

9. VanillinNAD oxidoreductase, EC 1.2.1.67
   H2O + NAD+ + Vanillin → 2 H+ + NADH + Vanillate  (cytosol)

10. Vanillateoxygen oxidoreductase  demethylating, EC 1.14.13.82
   H+ + NADH + O2 + Vanillate → Formaldehyde + H2O + NAD+ + 3,4-Dihydroxybenzoate  (cytosol)
   Genes: Z947_RS0107160 and Z947_RS0107230

Genes: pcaC, pobA, Z947_RS0101320, Z947_RS0117910, Z947_RS0107545, pcaD, pcaH, pcaG, Z947_RS0107160, Z947_RS0107230

Subsystem: Aromatic Compounds Degradation, B Ketoadipate pathway